Oxidative phosphorylation in Antrihabitans stalactiti

Class: Energy metabolism. Proteins placed by automatic annotation (unreviewed entries).

Member: cytochrome-c oxidase (EC 7.1.1.9). Genes: ctaD (FGL95_05355, A0A848KB98), ctaD (FGL95_29085, A0A848KMJ1)
  4 Fe(II)-[cytochrome c] + O2 + 8 H(+)(in) = 4 Fe(III)-[cytochrome c] + 2 H2O + 4 H(+)(out) [RHEA:11436]
